CTP biosynthesis via salvage pathway in Nannizzia gypsea CBS 118893

Class: Pyrimidine metabolism. Proteins placed by automatic annotation (unreviewed entries).

Sub-pathway: CTP from cytidine
Step 1 of 3: uridine/cytidine kinase (EC 2.7.1.48). Genes: MGYG_03167 (E4UR99)
  cytidine + ATP = CMP + ADP + H(+) [RHEA:24674]
  uridine + ATP = UMP + ADP + H(+) [RHEA:16825]
